L-phenylalanine degradation in Petasospora fabianii

Class: Amino-acid degradation. Proteins placed by automatic annotation (unreviewed entries).

Other members. Genes: BON22_0457 (A0A1V2LE97)
